One subsystem of EMBL GEMs Bernardetia litoralis DSM 6794, a genome-scale metabolic model of Bernardetia litoralis DSM 6794: 19 reactions and 13 genes.
The model file names no subsystems; reactions are grouped by the subsystem or pathway that their identifiers have in BiGG, VMH, KEGG or MetaCyc, so a group may be only a fragment of its pathway.

1. Homoserine O trans acetylase, EC 2.3.1.31
   Acetyl-CoA + L-Homoserine <=> Coenzyme A + O Acetyl L homoserine  (cytosol)
   Genes: WP_014799190.1

2. O acetylhomoserine  thiol  lyase, EC 2.5.1.49
   Hydrogen sulfide + O Acetyl L homoserine => Acetate + H+ + L-Homocysteine  (cytosol)
   Genes: WP_014796082.1 or WP_014799185.1

3. Adenosylhomocysteinase, EC 3.3.1.1
   S-Adenosyl-L-homocysteine + H2O <=> Adenosine + L-Homocysteine  (cytosol)
   Genes: WP_014797341.1

4. Cystathionine beta synthase, EC 4.2.1.22
   L-Homocysteine + L-Serine => L-Cystathionine + H2O  (cytosol)
   Genes: WP_014798707.1

5. Cystathionine g lyase, EC 4.4.1.1
   L-Cystathionine + H2O => 2-Oxobutanoate + L-Cysteine + Ammonium  (cytosol)
   Genes: WP_014796082.1

6. Metb1, EC 2.5.1.48
   L-Cysteine + O Acetyl L homoserine => Acetate + L-Cystathionine + H+  (cytosol)
   Genes: WP_014796082.1

7. O-succinylhomoserine lyase (L-cysteine), EC 2.5.1.48
   L-Cysteine + O-Succinyl-L-homoserine => L-Cystathionine + H+ + Succinate  (cytosol)
   Genes: WP_014796082.1

8. Methionine synthase, EC 2.1.1.13
   5-Methyltetrahydrofolate + L-Homocysteine => H+ + L-Methionine + 5,6,7,8-Tetrahydrofolate  (cytosol)
   Genes: WP_014798142.1

9. Methionine adenosyltransferase, EC 2.5.1.6
   ATP + H2O + L-Methionine => S-Adenosyl-L-methionine + Phosphate + Diphosphate  (cytosol)
   Genes: WP_014799591.1

10. Cytosine 5 methyltransferase, EC 2.1.1.37
   S-Adenosyl-L-methionine + Cytosine <=> S-Adenosyl-L-homocysteine + H+ + 5-Methylcytosine  (cytosol)
   Genes: WP_014798035.1

11. S-adenosylhomocysteine nucleosidase, EC 3.2.2.9
   S-Adenosyl-L-homocysteine + H2O => Adenine + S-Ribosyl-L-homocysteine  (cytosol)
   Genes: WP_081485547.1

12. Methionine oxidation (spontaneous)
   Hydrogen peroxide + L-Methionine => H2O + L-Methionine Sulfoxide  (cytosol)
   Genes: none (spontaneous)

13. L-methionine-S-oxide reductase, EC 1.8.4.14
   L-Methionine Sulfoxide + Reduced thioredoxin => H2O + L-Methionine + Oxidized thioredoxin  (cytosol)
   Genes: WP_014796669.1 or (WP_014796669.1 and WP_014796774.1)

14. Methionine oxidation 2 (spontaneous)
   Hydrogen peroxide + L-Methionine => H2O + L-methionine-R-sulfoxide  (cytosol)
   Genes: none (spontaneous)

15. L-methionine-R-sulfoxide reductase, EC 1.8.4.14
   L-methionine-R-sulfoxide + Reduced thioredoxin => H2O + L-Methionine + Oxidized thioredoxin  (cytosol)
   Genes: WP_014799674.1 or (WP_014796774.1 and WP_014799674.1) or (WP_014799480.1 and WP_014799674.1)

16. METS, EC 2.1.1.13
   5-Methyltetrahydrofolate + L-Homocysteine => L-Methionine + 5,6,7,8-Tetrahydrofolate  (cytosol)
   Genes: WP_014798142.1

17. Homoserine O-succinyltransferase, EC 2.3.1.46
   L-Homoserine + Succinyl-CoA => Coenzyme A + O-Succinyl-L-homoserine  (cytosol)

18. O-succinylhomoserine lyase (H2S), EC 2.5.1.48
   Hydrogen sulfide + O-Succinyl-L-homoserine => H+ + L-Homocysteine + Succinate  (cytosol)
   Genes: WP_014796082.1

19. O succinylhomoserine lyase  elimination   reversible, EC 4.2.99.9
   H2O + O-Succinyl-L-homoserine => 2-Oxobutanoate + H+ + Ammonium + Succinate  (cytosol)
   Genes: WP_014796082.1

Subsystem: Methionine Metabolism